Ubiquinone biosynthesis in Pleomassaria siparia CBS 279.74

Class: Cofactor biosynthesis. Proteins placed by automatic annotation (unreviewed entries).

Member: 2-methoxy-6-polyprenyl-1,4-benzoquinol methylase (EC 2.1.1.201). Genes: COQ5 (K504DRAFT_438648, A0A6G1K0Y0)
  a 2-methoxy-6-(all-trans-polyprenyl)benzene-1,4-diol + S-adenosyl-L-methionine = a 5-methoxy-2-methyl-3-(all-trans-polyprenyl)benzene-1,4-diol + S-adenosyl-L-homocysteine + H(+) [RHEA:28286]
Member: 3-demethylubiquinol 3-O-methyltransferase (EC 2.1.1.64); polyprenyldihydroxybenzoate methyltransferase (EC 2.1.1.114). Genes: COQ3 (K504DRAFT_385998, A0A6G1K1K5)
  a 3-demethylubiquinol + S-adenosyl-L-methionine = a ubiquinol + S-adenosyl-L-homocysteine + H(+) [RHEA:44380]
  a 3-demethylubiquinone + S-adenosyl-L-methionine = a ubiquinone + S-adenosyl-L-homocysteine [RHEA:81215]
  a 3,4-dihydroxy-5-(all-trans-polyprenyl)benzoate + S-adenosyl-L-methionine = a 4-hydroxy-3-methoxy-5-(all-trans-polyprenyl)benzoate + S-adenosyl-L-homocysteine + H(+) [RHEA:44452]
Member: 4-hydroxybenzoate polyprenyltransferase (EC 2.5.1.39). Genes: K504DRAFT_467277 (A0A6G1K9K5)
  an all-trans-polyprenyl diphosphate + 4-hydroxybenzoate = a 4-hydroxy-3-(all-trans-polyprenyl)benzoate + diphosphate [RHEA:44504]
Member: 3-demethoxyubiquinol 3-hydroxylase (EC 1.14.99.60). Genes: COQ7 (K504DRAFT_493277, A0A6G1K2W6)
  a 5-methoxy-2-methyl-3-(all-trans-polyprenyl)benzene-1,4-diol + AH2 + O2 = a 3-demethylubiquinol + A + H2O [RHEA:50908]
Member: 4-hydroxy-3-methoxy-5-polyprenylbenzoate decarboxylase (EC 4.1.1.130). Genes: COQ4 (K504DRAFT_534015, A0A6G1KAW6)
  a 4-hydroxy-3-methoxy-5-(all-trans-polyprenyl)benzoate + H(+) = a 2-methoxy-6-(all-trans-polyprenyl)phenol + CO2 [RHEA:81179]
Member: 2-methoxy-6-polyprenylphenol 4-hydroxylase (EC 1.14.15.46); 4-hydroxy-3-polyprenylbenzoate 5-hydroxylase (EC 1.14.15.45). Genes: COQ6 (K504DRAFT_469925, A0A6G1K4U7)
  a 2-methoxy-6-(all-trans-polyprenyl)phenol + 2 reduced [2Fe-2S]-[ferredoxin] + O2 + 2 H(+) = a 2-methoxy-6-(all-trans-polyprenyl)benzene-1,4-diol + 2 oxidized [2Fe-2S]-[ferredoxin] + H2O [RHEA:81183]
  a 4-hydroxy-3-(all-trans-polyprenyl)benzoate + 2 reduced [2Fe-2S]-[ferredoxin] + O2 + 2 H(+) = a 3,4-dihydroxy-5-(all-trans-polyprenyl)benzoate + 2 oxidized [2Fe-2S]-[ferredoxin] + H2O [RHEA:81195]
Other members. Genes: K504DRAFT_522931 (A0A6G1KGJ7)
